cholesterol biosynthesis (diatoms) in Minicystis rosea
Subsystem of Minicystis-rosea (paromita98/RECONSTRUCTION-OF-GENOME-SCALE-METABOLIC-MODEL), a genome-scale metabolic model of Minicystis rosea. It holds 29 reactions and 4 genes.

1. cholesterol:NADP+ Delta24-oxidoreductase, EC 1.3.1.72
   H+ + NADPH + Desmosterol -> NADP + Cholesterol  (cytosol)

2. Cholesterol:NAD+ delta7-oxidoreductase, EC 1.3.1.21
   NAD + Cholesterol <-> H+ + NADH + Provitamin D3  (cytosol)
   Genes: NZ_CP016211_1_7951971_7950733

3. Cholesterol:NADP+ delta7-oxidoreductase, EC 1.3.1.21
   NADP + Cholesterol <-> H+ + NADPH + Provitamin D3  (cytosol)
   Genes: NZ_CP016211_1_7951971_7950733

4. 5alpha-Cholest-7-en-3beta-ol delta7-delta8-isomerase, EC 5.3.3.5
   Zymostenol -> Lathosterol  (cytosol)

5. 5alpha-cholest-7-en-3beta-ol, NADH:oxygen 5-oxidoreductase, EC 1.14.19.20, 1.14.21.6
   H+ + O2 + NADH + Lathosterol -> 2 H2O + NAD + Provitamin D3  (cytosol)

6. 5alpha-cholest-7-en-3beta-ol, NADPH:oxygen 5-oxidoreductase, EC 1.14.19.20, 1.14.21.6
   H+ + O2 + NADPH + Lathosterol -> 2 H2O + NADP + Provitamin D3  (cytosol)

7. lanosterol delta24-reductase, EC 1.3.1.72
   H+ + NADPH + Lanosterol -> NADP + 24,25-Dihydrolanosterol  (cytosol)

8. Cycloeucalenol lyase (cyclopropane-decyclizing), EC 5.5.1.9
   Cycloeucalenol <-> Obtusifoliol  (cytosol)

9. sterol,NADPH:oxygen oxidoreductase (14-methyl cleaving), EC 1.14.14.154, 1.14.13.70
   2 H+ + 3 O2 + 3 NADPH + Obtusifoliol -> 4 H2O + 3 NADP + Formate + delta8,14 -Sterol  (cytosol)
   Genes: NZ_CP016211_1_1007036_1008622

10. rxn07314, EC 1.3.1.70
   H+ + NADPH + delta8,14 -Sterol <-> NADP + 4alpha-Methylfecosterol  (cytosol)
   Genes: NZ_CP016211_1_746963_745968 or NZ_CP016211_1_7951971_7950733

11. rxn07315, EC 5.3.3.5
   4alpha-Methylfecosterol -> 24-Methylene lophenol  (cytosol)

12. rxn03007, EC 1.3.1.72
   NADP + Zymostenol -> H+ + NADPH + Zymosterol  (cytosol)

13. delta8,24-Cholestadien-3beta-ol delta7-delta8-isomerase, EC 5.3.3.5
   Zymosterol -> 5alpha-Cholesta-7,24-dien-3beta-ol  (cytosol)

14. lanosterol D24-reductase, EC 1.3.1.72
   H+ + NADPH + 5alpha-Cholesta-7,24-dien-3beta-ol -> NADP + Lathosterol  (cytosol)

15. 3beta-hydroxy-4beta-methyl-5alpha-cholest-7-ene-4alpha-carboxylate:NAD+ 3-oxidoreductase (decarboxylating), EC 1.1.1.170
   NAD + 3beta-Hydroxy-4beta-methyl-5alpha-cholest-7-ene-4alpha-carboxylate -> CO2 + NADH + 4alpha-Methyl-5alpha-cholest-7-en-3-one  (cytosol)

16. 3-beta-Hydroxy-steroid:NADP+ 3-oxidoreductase, EC 1.1.1.270
   NADP + Lophenol <-> H+ + NADPH + 4alpha-Methyl-5alpha-cholest-7-en-3-one  (cytosol)
   Genes: NZ_CP016211_1_1002462_1003451

17. 4alpha-Methylcholesta-8-en-3beta-ol delta7-delta8-isomerase, EC 5.3.3.5
   4alpha-Methylcholesta-8-en-3beta-ol -> Methostenol  (cytosol)

18. rxn06655, EC 1.1.1.270
   3 H+ + 3 O2 + 3 NADPH + Methostenol -> CO2 + 4 H2O + 3 NADP + Lathosterol  (cytosol)
   Genes: NZ_CP016211_1_1002462_1003451

19. 4,4-dimethyl-5a-cholesta-8,24-dien-3b-ol:NADP+ D14-oxidoreductase, EC 1.3.1.70
   NADP + 14-Demethyllanosterol <-> H+ + NADPH + 4,4-Dimethyl-5alpha-cholesta-8,14,24-trien-3beta-ol  (cytosol)
   Genes: NZ_CP016211_1_746963_745968 or NZ_CP016211_1_7951971_7950733

20. Lanosterol,NADPH:oxygen oxidoreductase (14-methyl cleaving), EC 1.14.14.154, 1.14.13.70
   2 H+ + 3 O2 + 3 NADPH + Lanosterol -> 4 H2O + 3 NADP + Formate + 4,4-Dimethyl-5alpha-cholesta-8,14,24-trien-3beta-ol  (cytosol)
   Genes: NZ_CP016211_1_1007036_1008622

21. 3beta-hydroxy-4beta-methyl-5alpha-cholest-7-ene-4alpha-carboxylate:NADP+ 3-oxidoreductase (decarboxylating), EC 1.1.1.170
   NADP + 3beta-Hydroxy-4beta-methyl-5alpha-cholest-7-ene-4alpha-carboxylate -> CO2 + NADPH + 4alpha-Methyl-5alpha-cholest-7-en-3-one  (cytosol)

22. rxn07319, EC 1.3.1.72
   H+ + NADPH + Isofucosterol -> NADP + Sitosterol  (cytosol)

23. rxn07324, EC 1.3.1.72
   H+ + NADPH + 24-Methylenecholesterol -> NADP + Campesterol  (cytosol)

24. rxn07325, EC 1.1.1.170
   NADP + 4alpha-Methylzymosterol-4-carboxylate -> CO2 + NADPH + 3-Keto-4-methylzymosterol  (cytosol)

25. 4alpha-methylzymosterol:NADP+ 3-oxidoreductase, EC 1.1.1.270
   H+ + NADPH + 3-Keto-4-methylzymosterol <-> NADP + 4-methylzymosterol  (cytosol)
   Genes: NZ_CP016211_1_1002462_1003451

26. 5alpha-cholest-7-en-3beta-ol, NAD(P)H:oxygen 5-oxidoreductase, EC 1.14.19.20, 1.14.21.6
   NADP + Episterol <-> NADPH + 5,7,24(28)-Ergostatrienol  (cytosol)

27. rxn11681, EC 1.3.1.72
   H+ + NADPH + 14-Demethyllanosterol -> NADP + 4,4-Dimethyl-5alpha-cholesta-8-en-3beta-ol  (cytosol)

28. rxn11682, EC 1.3.1.72
   H+ + NADPH + 7-Dehydrodesmosterol -> NADP + Provitamin D3  (cytosol)

29. 5alpha-cholest-7-en-3beta-ol, NAD(P)H:oxygen 5-oxidoreductase, EC 1.14.19.20, 1.14.21.6
   NADP + Episterol <-> H+ + NADPH + 5-Dehydroepisterol  (cytosol)